EMBL GEMs Pseudomonas syringae pv syringae B728a: Oxidative Phosphorylation
Organism: Pseudomonas syringae pv syringae B728a
26 reactions and 57 genes.
The model file names no subsystems; reactions are grouped by the subsystem or pathway that their identifiers have in BiGG, VMH, KEGG or MetaCyc, so a group may be only a fragment of its pathway.

reaction | equation | compartment | EC | gene rule | PMID
ATP synthase (four protons for one ATP) (periplasm) | ADP [cytosol] + Phosphate [cytosol] + 4 H+ [periplasm] → ATP [cytosol] + 3 H+ [cytosol] + H2O [cytosol] | several | 3.6.3.14 | YP_238185.1 and YP_238186.1 and YP_238187.1 and YP_238188.1 and YP_238189.1 and YP_238190.1 and YP_238191.1 and YP_238192.1 | -
Cytochrome oxidase bd (ubiquinol-8: 2 protons) (periplasm) | 2 H+ [cytosol] + 0.5 O2 [cytosol] + Ubiquinol-8 [cytosol] → H2O [cytosol] + Ubiquinone-8 [cytosol] + 2 H+ [periplasm] | several | - | YP_237349.1 and YP_237350.1 | -
Cytochrome oxidase bo3 (ubiquinol-8: 4 protons) (periplasm) | 4 H+ [cytosol] + 0.5 O2 [cytosol] + Ubiquinol-8 [cytosol] → H2O [cytosol] + Ubiquinone-8 [cytosol] + 4 H+ [periplasm] | several | - | YP_234233.1 and YP_234234.1 and YP_234235.1 and YP_234236.1 | -
Formate dehydrogenase (quinone-8: 2 protons) | Formate [cytosol] + 3 H+ [cytosol] + Ubiquinone-8 [cytosol] → CO2 [cytosol] + Ubiquinol-8 [cytosol] + 2 H+ [extracellular space] | several | 1.2.2.1 | YP_236967.1 | -
Glucose dehydrogenase (ubiquinone-8 as acceptor) | Ubiquinone-8 [cytosol] + D-Glucose [extracellular space] + H2O [extracellular space] → Ubiquinol-8 [cytosol] + D-Gluconate [extracellular space] + H+ [extracellular space] | several | - | YP_235651.1 | -
Glucose dehydrogenase (ubiquinone-8 as acceptor) (periplasm) | Ubiquinone-8 [cytosol] + D-Glucose [periplasm] + H2O [periplasm] → Ubiquinol-8 [cytosol] + D-Gluconate [periplasm] + H+ [periplasm] | several | - | YP_235651.1 or YP_236840.1 or YP_236998.1 | -
L-Lactate dehydrogenase (ubiquinone) | L-Lactate + Ubiquinone-8 → Pyruvate + Ubiquinol-8 | cytosol | 1.1.2.3 | YP_234004.1 | -
Pyruvate oxidase | H2O + Pyruvate + Ubiquinone-8 → Acetate + CO2 + Ubiquinol-8 | cytosol | - | YP_235395.1 | -
NADH dehydrogenase (ubiquinone-8 & 3 protons) (periplasm) | 4 H+ [cytosol] + NADH [cytosol] + Ubiquinone-8 [cytosol] → NAD+ [cytosol] + Ubiquinol-8 [cytosol] + 3 H+ [periplasm] | several | 1.6.5.3 | YP_236267.1 and YP_236268.1 and YP_236269.1 and YP_236270.1 and YP_236271.1 and YP_236272.1 and YP_236273.1 and YP_236274.1 and YP_236275.1 and YP_236276.1 and YP_236277.1 and YP_236278.1 and YP_236279.1 | -
NADH dehydrogenase (ubiquinone-8 ) | H+ + NADH + Ubiquinone-8 → NAD+ + Ubiquinol-8 | cytosol | - | YP_233886.1 | -
NADPH Quinone Reductase (Ubiquinone-8) | H+ + NADPH + Ubiquinone-8 → NADP+ + Ubiquinol-8 | cytosol | - | YP_233135.1 or YP_235984.1 or YP_236866.1 | -
NAD transhydrogenase | NAD+ + NADPH → NADH + NADP+ | cytosol | 1.6.1.3 | YP_234983.1 or (YP_238081.1 and YP_238083.1) or (YP_238082.1 and YP_238083.1) | -
QRr | H+ + NADPH + Ubiquinone → NADP+ + Ubiquinol | cytosol | - | YP_234686.1 | -
Succinate dehydrogenase (irreversible) | Ubiquinone-8 + Succinate → Fumarate + Ubiquinol-8 | cytosol | - | YP_235086.1 and YP_235087.1 and YP_235088.1 and YP_235089.1 | -
NAD(P) transhydrogenase | NADH [cytosol] + NADP+ [cytosol] + 2 H+ [extracellular space] → 2 H+ [cytosol] + NAD+ [cytosol] + NADPH [cytosol] | several | 1.6.1.1 | YP_238081.1 and YP_238083.1 | -
NAD(P) transhydrogenase (periplasm) | NADH [cytosol] + NADP+ [cytosol] + 2 H+ [periplasm] → 2 H+ [cytosol] + NAD+ [cytosol] + NADPH [cytosol] | several | 1.6.1.1 | YP_238081.1 and YP_238083.1 | -
Thioredoxin reductase (NADPH) | H+ + NADPH + Oxidized thioredoxin → NADP+ + Reduced thioredoxin | cytosol | 1.8.1.9 | YP_233263.1 or YP_234110.1 or YP_236046.1 or YP_237534.1 | -
CYO1a | 2 H+ [cytosol] + 2 Ferricytochrome c [cytosol] + Ubiquinol [cytosol] → 2 H+ [extracellular space] + 2 Ferrocytochrome c C42H53FeN8O6S2 [cytosol] + Ubiquinone [cytosol] | several | - | - | -
CYO1b | 0.5 O2 + 2 Ferrocytochrome c C42H53FeN8O6S2 → H2O + 2 Ferricytochrome c | cytosol | - | YP_236483.1 and YP_236484.1 and YP_236485.1 and YP_236486.1 | -
L-Lactate dehydrogenase (menaquinone) | L-Lactate + Menaquinone 8 → Menaquinol 8 + Pyruvate | cytosol | 1.1.2.3 | YP_234004.1 | -
Nitrate reductase (Menaquinol-8) (periplasm) | 2 H+ [cytosol] + Menaquinol 8 [cytosol] + Nitrate [cytosol] → H2O [cytosol] + Menaquinone 8 [cytosol] + Nitrite [cytosol] + 2 H+ [periplasm] | several | - | - | -
NADH dehydrogenase (menaquinone-8 & 0 protons) | H+ + Menaquinone 8 + NADH → Menaquinol 8 + NAD+ | cytosol | - | YP_236773.1 | -
NADPH Quinone Reductase (Menaquinone-8) | H+ + Menaquinone 8 + NADPH → Menaquinol 8 + NADP+ | cytosol | - | YP_236773.1 or YP_236866.1 | -
Nitrite Reductase (NADH) | 5 H+ + 3 NADH + Nitrite → 2 H2O + 3 NAD+ + Ammonium | cytosol | 1.7.1.4 | YP_236169.1 and YP_236170.1 | -
NADPH Quinone Reductase (2-Demethylmenaquinone-8) | 2-Demethylmenaquinone 8 + H+ + NADPH → 2-Demethylmenaquinol 8 + NADP+ | cytosol | - | YP_236866.1 | -
Thiosulfate Dehydrogenase Demethylmenaquinol 8  periplasm | 2-Demethylmenaquinol 8 [cytosol] + 2 H+ [periplasm] + Thiosulfate [periplasm] → 2-Demethylmenaquinone 8 [cytosol] + 2 H+ [cytosol] + Hydrogen sulfide [periplasm] + Sulfite [periplasm] | several | - | - | -